Pathway: Glutathione metabolism - Comamonas squillarum
KEGG pathway csqu00480
Organism: Comamonas squillarum (Prokaryotes > Bacteria > Betaproteobacteria > Comamonas)
Genes are placed on KEGG's reference pathway by orthology. The organism may not use every step.
Only part of this genome's gene assignments is listed here.
Class: Metabolism > Metabolism of other amino acids

[Glutathione biosynthesis, glutamate => glutathione (module M00118, complete in this genome)]
Step 1: L-Glutamate => gamma-L-Glutamyl-L-cysteine. ATP + L-Glutamate + L-Cysteine <=> ADP + Orthophosphate + gamma-L-Glutamyl-L-cysteine (R00894, EC 6.3.2.2). Catalysed by glutamate---cysteine ligase: gshA (N4T19_08320), gshA (N4T19_14140).
Step 2: gamma-L-Glutamyl-L-cysteine => Glutathione. ATP + gamma-L-Glutamyl-L-cysteine + Glycine <=> ADP + Orthophosphate + Glutathione (R00497, EC 6.3.2.3). Catalysed by glutathione synthase: gshB (N4T19_14125).

[Further reactions]
* 5-Oxoproline => L-Glutamate. ATP + 5-Oxoproline + 2 H2O <=> ADP + Orthophosphate + L-Glutamate (R00251, EC 3.5.2.9). Catalysed by 5-oxoprolinase (ATP-hydrolysing) subunit A: N4T19_16200.
* NADPH + Glutathione disulfide => NADP+ + Glutathione. 2 Glutathione + NADP+ <=> Glutathione disulfide + NADPH + H+ (R00115, EC 1.8.1.7). Catalysed by glutathione reductase (NADPH): gorA (N4T19_18310).
* Cys-Gly => Glycine + L-Cysteine. Cys-Gly + H2O <=> L-Cysteine + Glycine (R00899, EC 3.4.11.2). Catalysed by aminopeptidase N: pepN (N4T19_02710).
* R-S-Cysteinylglycine => S-Substituted L-cysteine + Glycine. R-S-Cysteinylglycine + H2O <=> S-Substituted L-cysteine + Glycine (R04951, EC 3.4.11.2). Catalysed by aminopeptidase N: pepN.
* NADP+ => NADPH. 6-Phospho-D-gluconate + NADP+ <=> 6-Phospho-2-dehydro-D-gluconate + NADPH + H+ (R02034, EC 1.1.1.43). Catalysed by phosphogluconate 2-dehydrogenase: N4T19_16680.
* NADP+ => NADPH. beta-D-Glucose 6-phosphate + NADP+ <=> D-Glucono-1,5-lactone 6-phosphate + NADPH + H+ (R02736, EC 1.1.1.363, 1.1.1.49). Catalysed by glucose-6-phosphate 1-dehydrogenase: zwf (N4T19_20595).

[Modules complete in this genome]
* Glutathione biosynthesis, glutamate => glutathione (M00118)
